Pathway: Peptidoglycan biosynthesis - Streptomyces californicus
KEGG pathway scal00550
Organism: Streptomyces californicus (Prokaryotes > Bacteria > Actinomycetota > Streptomyces)
Projected from a reference pathway through KEGG orthologs, so not all of it need apply to this organism.
Only part of this genome's gene assignments is listed here.
Class: Metabolism > Glycan biosynthesis and metabolism

Reactions
UDP-N-acetyl-alpha-D-glucosamine => UDP-N-acetyl-3-(1-carboxyvinyl)-D-glucosamine. Phosphoenolpyruvate + UDP-N-acetyl-alpha-D-glucosamine <=> UDP-N-acetyl-3-(1-carboxyvinyl)-D-glucosamine + Orthophosphate (R00660, EC 2.5.1.7). Catalysed by UDP-N-acetylglucosamine 1-carboxyvinyltransferase: murA (I6J39_12090), I6J39_28245.
UDP-N-acetyl-3-(1-carboxyvinyl)-D-glucosamine => UDP-N-acetylmuramate. UDP-N-acetylmuramate + NAD+ <=> UDP-N-acetyl-3-(1-carboxyvinyl)-D-glucosamine + NADH + H+ (R03191, EC 1.3.1.98). Catalysed by UDP-N-acetylmuramate dehydrogenase: I6J39_21275.
UDP-N-acetylmuramate => UDP-N-acetylmuramoyl-L-alanine. ATP + UDP-N-acetylmuramate + L-Alanine <=> ADP + Orthophosphate + UDP-N-acetylmuramoyl-L-alanine (R03193, EC 6.3.2.8). Catalysed by UDP-N-acetylmuramate--alanine ligase: I6J39_28555.
UDP-N-acetylmuramoyl-L-alanine => UDP-N-acetylmuramoyl-L-alanyl-D-glutamate. ATP + UDP-N-acetylmuramoyl-L-alanine + D-Glutamate <=> ADP + Orthophosphate + UDP-N-acetylmuramoyl-L-alanyl-D-glutamate (R02783, EC 6.3.2.9). Catalysed by UDP-N-acetylmuramoylalanine--D-glutamate ligase: I6J39_07525.
UDP-N-acetylmuramoyl-L-alanyl-gamma-D-glutamyl-L-lysine + D-Alanyl-D-alanine => UDPMurNAc(oyl-L-Ala-D-gamma-Glu-L-Lys-D-Ala-D-Ala). ATP + UDP-N-acetylmuramoyl-L-alanyl-gamma-D-glutamyl-L-lysine + D-Alanyl-D-alanine <=> ADP + Orthophosphate + UDPMurNAc(oyl-L-Ala-D-gamma-Glu-L-Lys-D-Ala-D-Ala) (R04573, EC 6.3.2.10). Catalysed by UDP-N-acetylmuramoyl-tripeptide--D-alanyl-D-alanine ligase: murF (I6J39_07535).
UDPMurNAc(oyl-L-Ala-D-gamma-Glu-L-Lys-D-Ala-D-Ala) + di-trans,poly-cis-Undecaprenyl phosphate => MurAc(oyl-L-Ala-D-gamma-Glu-L-Lys-D-Ala-D-Ala)-diphospho-undecaprenol. UDPMurNAc(oyl-L-Ala-D-gamma-Glu-L-Lys-D-Ala-D-Ala) + di-trans,poly-cis-Undecaprenyl phosphate <=> UMP + MurAc(oyl-L-Ala-D-gamma-Glu-L-Lys-D-Ala-D-Ala)-diphospho-undecaprenol (R05629, EC 2.7.8.13). Catalysed by phospho-N-acetylmuramoyl-pentapeptide-transferase: I6J39_07530.
MurAc(oyl-L-Ala-D-gamma-Glu-L-Lys-D-Ala-D-Ala)-diphospho-undecaprenol => Undecaprenyl-diphospho-N-acetylmuramoyl-(N-acetylglucosamine)-L-alanyl-gamma-D-glutamyl-L-lysyl-D-alanyl-D-alanine. MurAc(oyl-L-Ala-D-gamma-Glu-L-Lys-D-Ala-D-Ala)-diphospho-undecaprenol + UDP-N-acetyl-alpha-D-glucosamine <=> Undecaprenyl-diphospho-N-acetylmuramoyl-(N-acetylglucosamine)-L-alanyl-gamma-D-glutamyl-L-lysyl-D-alanyl-D-alanine + UDP (R05662, EC 2.4.1.227). Catalysed by UDP-N-acetylglucosamine--N-acetylmuramyl-(pentapeptide) pyrophosphoryl-undecaprenol N-acetylglucosamine transferase: murG (I6J39_07515).
Undecaprenyl-diphospho-N-acetylmuramoyl-(N-acetylglucosamine)-L-alanyl-gamma-D-glutamyl-L-lysyl-D-alanyl-D-alanine => Undecaprenyl-diphospho-N-acetylmuramoyl-(N-acetylglucosamine)-L-alanyl-D-isoglutaminyl-L-lysyl-D-alanyl-D-alanine. ATP + Undecaprenyl-diphospho-N-acetylmuramoyl-(N-acetylglucosamine)-L-alanyl-gamma-D-glutamyl-L-lysyl-D-alanyl-D-alanine + Ammonia <=> ADP + Orthophosphate + Undecaprenyl-diphospho-N-acetylmuramoyl-(N-acetylglucosamine)-L-alanyl-D-isoglutaminyl-L-lysyl-D-alanyl-D-alanine (R05030, EC 6.3.5.13). Catalysed by lipid II isoglutaminyl synthase (glutamine-hydrolysing): I6J39_03185; lipid II isoglutaminyl synthase (glutamine-hydrolysing): I6J39_03180.
UDP-N-acetylmuramoyl-L-alanyl-D-glutamate => UDP-N-acetylmuramoyl-L-alanyl-gamma-D-glutamyl-meso-2,6-diaminopimelate. ATP + UDP-N-acetylmuramoyl-L-alanyl-D-glutamate + meso-2,6-Diaminoheptanedioate <=> ADP + Orthophosphate + UDP-N-acetylmuramoyl-L-alanyl-gamma-D-glutamyl-meso-2,6-diaminopimelate (R02788, EC 6.3.2.13). Catalysed by UDP-N-acetylmuramoyl-L-alanyl-D-glutamate--2,6-diaminopimelate ligase: I6J39_02970, I6J39_07540.
UDP-N-acetylmuramoyl-L-alanyl-gamma-D-glutamyl-meso-2,6-diaminopimelate + D-Alanyl-D-alanine => UDP-N-acetylmuramoyl-L-alanyl-D-glutamyl-6-carboxy-L-lysyl-D-alanyl-D-alanine. ATP + UDP-N-acetylmuramoyl-L-alanyl-gamma-D-glutamyl-meso-2,6-diaminopimelate + D-Alanyl-D-alanine <=> ADP + Orthophosphate + UDP-N-acetylmuramoyl-L-alanyl-D-glutamyl-6-carboxy-L-lysyl-D-alanyl-D-alanine (R04617, EC 6.3.2.10). Catalysed by UDP-N-acetylmuramoyl-tripeptide--D-alanyl-D-alanine ligase: murF.
UDP-N-acetylmuramoyl-L-alanyl-D-glutamyl-6-carboxy-L-lysyl-D-alanyl-D-alanine + di-trans,poly-cis-Undecaprenyl phosphate => Undecaprenyl-diphospho-N-acetylmuramoyl-L-alanyl-D-glutamyl-meso-2,6-diaminopimeloyl-D-alanyl-D-alanine. UDP-N-acetylmuramoyl-L-alanyl-D-glutamyl-6-carboxy-L-lysyl-D-alanyl-D-alanine + di-trans,poly-cis-Undecaprenyl phosphate <=> UMP + Undecaprenyl-diphospho-N-acetylmuramoyl-L-alanyl-D-glutamyl-meso-2,6-diaminopimeloyl-D-alanyl-D-alanine (R05630, EC 2.7.8.13). Catalysed by phospho-N-acetylmuramoyl-pentapeptide-transferase: I6J39_07530.
Undecaprenyl-diphospho-N-acetylmuramoyl-L-alanyl-D-glutamyl-meso-2,6-diaminopimeloyl-D-alanyl-D-alanine => Undecaprenyl-diphospho-N-acetylmuramoyl-(N-acetylglucosamine)-L-alanyl-D-glutamyl-meso-2,6-diaminopimeloyl-D-alanyl-D-alanine. Undecaprenyl-diphospho-N-acetylmuramoyl-L-alanyl-D-glutamyl-meso-2,6-diaminopimeloyl-D-alanyl-D-alanine + UDP-N-acetyl-alpha-D-glucosamine <=> Undecaprenyl-diphospho-N-acetylmuramoyl-(N-acetylglucosamine)-L-alanyl-D-glutamyl-meso-2,6-diaminopimeloyl-D-alanyl-D-alanine + UDP (R05032, EC 2.4.1.227). Catalysed by UDP-N-acetylglucosamine--N-acetylmuramyl-(pentapeptide) pyrophosphoryl-undecaprenol N-acetylglucosamine transferase: murG.
UDP-N-acetyl-3-(1-carboxyvinyl)-D-glucosamine => UDP-N-acetylmuramate. UDP-N-acetylmuramate + NADP+ <=> UDP-N-acetyl-3-(1-carboxyvinyl)-D-glucosamine + NADPH + H+ (R03192, EC 1.3.1.98). Catalysed by UDP-N-acetylmuramate dehydrogenase: I6J39_21275.
D-Alanine <=> D-Alanyl-D-alanine. ATP + 2 D-Alanine <=> ADP + Orthophosphate + D-Alanyl-D-alanine (R01150, EC 6.3.2.4). Catalysed by D-alanine-D-alanine ligase: I6J39_26135.
trans,trans-Farnesyl diphosphate => di-trans,poly-cis-Undecaprenyl diphosphate. trans,trans-Farnesyl diphosphate + 8 Isopentenyl diphosphate <=> di-trans,poly-cis-Undecaprenyl diphosphate + 8 Diphosphate (R06447, EC 2.5.1.31). Catalysed by undecaprenyl diphosphate synthase: uppS (I6J39_03040), I6J39_09920.
di-trans,poly-cis-Undecaprenyl diphosphate => di-trans,poly-cis-Undecaprenyl phosphate. di-trans,poly-cis-Undecaprenyl diphosphate + H2O <=> di-trans,poly-cis-Undecaprenyl phosphate + Orthophosphate (R05627, EC 3.6.1.27). Catalysed by undecaprenyl-diphosphatase: I6J39_03520; undecaprenyl-diphosphatase: I6J39_18615.

Other genes on the map
I6J39_07545: cell division protein [K03587; EC 3.4.16.4]
I6J39_23290: penicillin-binding protein [K05366; EC 2.4.99.28, 3.4.16.4]
mrdA (I6J39_10260): penicillin-binding protein 2 [K05515; EC 3.4.16.4]
rodA (I6J39_10255): peptidoglycan glycosyltransferase [K05837; EC 2.4.99.28]
I6J39_13790: serine hydrolase [K07258; EC 3.4.16.4]
I6J39_15930: D-alanyl-D-alanine carboxypeptidase [K07258; EC 3.4.16.4]
I6J39_16360: D-alanyl-D-alanine carboxypeptidase [K07258; EC 3.4.16.4]
dacB (I6J39_19515): D-alanyl-D-alanine carboxypeptidase/D-alanyl-D-alanine-endopeptidase [K07259; EC 3.4.16.4, 3.4.21.-]
